Organism: Candidatus Sulfurimonas marisnigri. Proteins placed by automatic annotation (unreviewed entries).

Sub-pathway: N(2)-acetyl-L-ornithine from L-glutamate
Step 1 of 4: amino-acid N-acetyltransferase (EC 2.3.1.1); glutamate N-acetyltransferase (EC 2.3.1.35). Genes: argJ (HUE87_09955, A0A7S7LZ92)
  L-glutamate + acetyl-CoA = N-acetyl-L-glutamate + CoA + H(+) [RHEA:24292]
  N(2)-acetyl-L-ornithine + L-glutamate = N-acetyl-L-glutamate + L-ornithine [RHEA:15349]
Step 2 of 4: acetylglutamate kinase (EC 2.7.2.8). Genes: argB (HUE87_04945, A0A7S7M2U3)
  N-acetyl-L-glutamate + ATP = N-acetyl-L-glutamyl 5-phosphate + ADP [RHEA:14629]
Step 3 of 4: N-acetyl-gamma-glutamyl-phosphate reductase (EC 1.2.1.38). Genes: argC (HUE87_09720, A0A7S7M079)
  N-acetyl-L-glutamate 5-semialdehyde + phosphate + NADP(+) = N-acetyl-L-glutamyl 5-phosphate + NADPH + H(+) [RHEA:21588]

Sub-pathway: carbamoyl phosphate from bicarbonate
Step 1 of 1: carbamoyl-phosphate synthase (glutamine-hydrolyzing) (EC 6.3.5.5). Genes: carA (HUE87_11605, A0A7S7LZW6)
  hydrogencarbonate + L-glutamine + 2 ATP + H2O = carbamoyl phosphate + L-glutamate + 2 ADP + phosphate + 2 H(+) [RHEA:18633]
  L-glutamine + H2O = L-glutamate + NH4(+) [RHEA:15889]
Step 1 of 1: carbamoyl-phosphate synthase (glutamine-hydrolyzing) (EC 6.3.5.5); carbamoyl-phosphate synthase (ammonia) (EC 6.3.4.16). Genes: carB (HUE87_09160, A0A7S7LZ03)
  hydrogencarbonate + L-glutamine + 2 ATP + H2O = carbamoyl phosphate + L-glutamate + 2 ADP + phosphate + 2 H(+) [RHEA:18633]
  hydrogencarbonate + NH4(+) + 2 ATP = carbamoyl phosphate + 2 ADP + phosphate + 2 H(+) [RHEA:18029]

Sub-pathway: L-arginine from L-ornithine and carbamoyl phosphate
Step 2 of 3: argininosuccinate synthase (EC 6.3.4.5). Genes: argG (HUE87_08455, A0A7S7RPU3)
  L-citrulline + L-aspartate + ATP = 2-(N(omega)-L-arginino)succinate + AMP + diphosphate + H(+) [RHEA:10932]
Step 3 of 3: argininosuccinate lyase (EC 4.3.2.1). Genes: argH (HUE87_05005, A0A7S7RRH8)
  2-(N(omega)-L-arginino)succinate = fumarate + L-arginine [RHEA:24020]

Pathway: L-arginine biosynthesis (amino-acid biosynthesis) in Candidatus Sulfurimonas marisnigri.
